Other glycan degradation - Atlantibacter hermannii
KEGG pathway ahn00511
Organism: Atlantibacter hermannii (Prokaryotes > Bacteria > Enterobacteria > Atlantibacter)
The steps and any description are KEGG's general ones. This genome's genes are matched to them by orthology.
Class: Metabolism > Glycan biosynthesis and metabolism

## Genes
  lacZ_3 (NCTC12129_03624): beta-D-galactosidase [K01190; EC 3.2.1.23]
  lacZ_2 (NCTC12129_03623): beta-D-galactosidase [K01190; EC 3.2.1.23]
